Organism: Arthrobacter yangruifuii. Proteins placed by automatic annotation (unreviewed entries).

Sub-pathway: NH(3) and pyruvate from L-alanine
Step 1 of 1: alanine dehydrogenase (EC 1.4.1.1). Genes: ald (GD627_01695, A0A5N6MUP8)
  L-alanine + NAD(+) + H2O = pyruvate + NH4(+) + NADH + H(+) [RHEA:18405]

Pathway: L-alanine degradation via dehydrogenase pathway (amino-acid degradation) in Arthrobacter yangruifuii.
